Human immunodeficiency virus 1 infection - Eumetopias jubatus (Steller sea lion)
KEGG pathway eju05170
Organism: Eumetopias jubatus (Steller sea lion) (Eukaryotes > Animals > Mammals > Carnivora)
Derived from the reference map by orthology, which does not show that the pathway is active here.
Class: Human Diseases > Infectious disease: viral

Human immunodeficiency virus type 1 (HIV-1) , the causative agent of AIDS (acquired immunodeficiency syndrome), is a lentivirus belonging to the Retroviridae family. The primary cell surface receptor for HIV-1, the CD4 protein, and the co-receptor for HIV-1, either CCR5 or CXCR4, are found on macrophages and T lymphocytes. At the earliest step, sequential binding of virus envelope (Env) glycoprotein gp120 to CD4 and the co-receptor CCR5 or CXCR4 facilitates HIV-1 entry and has the potential to trigger critical signaling that may favor viral replication. At advanced stages of the disease, HIV-1 infection results in dramatic induction of T-cell (CD4+ T and CD8+ T cell) apoptosis both in infected and uninfected bystander T cells, a hallmark of HIV-1 pathogenesis. On the contrary, macrophages are resistant to the cytopathic effect of HIV-1 and produce virus for longer periods of time.

## Interactions and regulation (reference wiring, genes placed by orthology)
  Key: -> activation, -| inhibition, => induced expression, =| repressed expression, --- binding, -+- dissociation, ..> indirect effect, -/- lost interaction, ... state change.
  BTRC group (BTRC, FBXW11, SKP1, CUL1, RBX1, 114221539 [FBXW1_11]) -| CD4 (ubiquitination)
  CXCR4 -> GNAI3 group (GNAI3, GNAI1, GNAI2, GNAO1); GNAQ/GNA11; GNB1 group (GNB1, GNB2, GNB3, GNB4, GNB5, GNG2, GNG3, GNG4, GNG5, GNG7, GNG8, GNG10, GNG11, GNG14, GNG12, GNG13, GNGT1, GNGT2)
  CXCR4 -> TNF (indirect effect)
  GNAI3 group -> PIK3CB group (PIK3CB, PIK3CA, PIK3CD, PIK3R3, PIK3R1, PIK3R2)
  PIK3CB group -> PTK2; HRAS/KRAS/NRAS
  PIK3CB group -> Phosphatidylinositol-3,4,5-trisphosphate
  Phosphatidylinositol-3,4,5-trisphosphate -> AKT2 group (AKT2, AKT1, AKT3, 114203265 [AKT])
  AKT2 group -| BAD (phosphorylation)
  AKT2 group -> MTOR; NFKB1/RELA (indirect effect)
  MTOR -> RPS6KB1/RPS6KB2 (phosphorylation)
  NFKB1/RELA -> FOS/JUN (indirect effect)
  PTK2 -> PTK2B
  PTK2B --- PXN; CRKL/CRK
  HRAS/KRAS/NRAS -> RAF1
  RAF1 -> MAP2K1/MAP2K2 (phosphorylation)
  MAP2K1/MAP2K2 -> MAPK1/MAPK3 (phosphorylation)
  GNAQ/GNA11 -> PLCG1/PLCG2
  PLCG1/PLCG2 -> D-myo-Inositol 1,4,5-trisphosphate; Diacylglycerol
  Diacylglycerol -> PRKCA group (PRKCA, PRKCB, PRKCG, 114202995 [PRKCB], 114202996 [PRKCB]) (indirect effect)
  D-myo-Inositol 1,4,5-trisphosphate -> ITPR1/ITPR2/ITPR3
  TNF -> TNFRSF1B
  TNFRSF1B -| BCL2L1 (indirect effect)
  GNB1 group -> RAC1 group (RAC1, RAC2, RAC3, 114203962 [RAC1], 114210095 [RAC1])
  RAC1 group -> PAK1 group (PAK1, PAK2, PAK3, PAK4, PAK5, PAK6)
  PAK1 group -> LIMK1/LIMK2
  LIMK1/LIMK2 -> CFL2/CFL1
  114196370 [CCR5] -> GNAI3 group; GNAQ/GNA11; GNB1 group
  114196370 [CCR5] -> TNF (indirect effect)
  Calcium cation -> CALM3 group (CALM3, CALM1, CALML4, CALM2, CALML6, 114197118 [CALM], 114209406 [CALM], 114217752 [CALM], 114217770 [CALM], 114218775 [CALM]); PRKCA group
  CALM3 group --- PPP3CA group (PPP3CA, PPP3CB, PPP3CC, PPP3R2, PPP3R1)
  PPP3CA group -> NFATC1 group (NFATC1, NFATC2, NFATC3, NFATC4) (dephosphorylation)
  TLR2 -> MYD88
  MYD88 -> the complex of IRAK1 + IRAK4
  the complex of IRAK1 + IRAK4 -> TRAF6
  TRAF6 -> the complex of MAP3K7 + TAB1 + TAB2
  the complex of MAP3K7 + TAB1 + TAB2 -> CHUK/IKBKB/IKBKG
  the complex of MAP3K7 + TAB1 + TAB2 -> MAPK1/MAPK3; MAPK12 group (MAPK12, MAPK11, MAPK13, MAPK14); MAPK9/MAPK8/MAPK10 (indirect effect)
  MAPK12 group -> FOS/JUN
  FOS/JUN => TNF
  TLR4 -> MYD88
  NFKB1/RELA => 114203995 [IFNA] group (114203995 [IFNA], 114204306 [IFNA], 114212415 [IFNA], 114212437 [IFNA], 114212451 [IFNA]); IFNB1; TNF
  CGAS -> Cyclic GMP-AMP
  Cyclic GMP-AMP -> STING1
  STING1 -> TBK1
  TBK1 -> IRF3 (phosphorylation)
  IRF3 => 114203995 [IFNA] group; IFNB1; 114203841 [APOBEC3]/114218359 [APOBEC3]; SAMHD1; BST2
  TNF -> TNFRSF1A
  TNFRSF1A -> the complex of RIPK1 + TRADD + TRAF5; the complex of FADD + TRADD
  the complex of FADD + TRADD -> CASP8
  CASP8 -> CASP3; BID
  BID -> BAX; BAK1
  BAK1 -> CYCS/114224279 [CYC]
  CYCS/114224279 [CYC] -> CASP9
  CASP9 -> CASP3
  BAX -> CYCS/114224279 [CYC]
  the complex of RIPK1 + TRADD + TRAF5 + TRAF2 -> CHUK/IKBKB/IKBKG; MAP2K3/MAP2K6; MAP2K7
  MAP2K7 -> MAPK9/MAPK8/MAPK10 (phosphorylation)
  MAPK9/MAPK8/MAPK10 -> FOS/JUN
  MAP2K3/MAP2K6 -> MAPK12 group (phosphorylation)
  FASLG -> FAS
  FAS -> the complex of FADD + TRADD
  BAD -| BCL2
  BCL2 -| BAX; BAK1
  the complex of CUL4A/CUL4B + DDB1/114204635 [DDB1] + DCAF1 -> ATM/ATR (indirect effect)
  ATM/ATR -> CHEK1 (phosphorylation)
  CHEK1 -> WEE2/WEE1 (phosphorylation)
  CHEK1 -| CDC25C (phosphorylation)
  CDC25C -> CDK1 (dephosphorylation)
  WEE2/WEE1 -| CDK1 (phosphorylation)
  CD3E group (CD3E, CD3G, CD3D, CD247) -| FASLG (indirect effect)
  the complex of TAP1/TAP2 + TAPBP --- the complex of PDIA3 + CALR/CANX
  the complex of PDIA3 + CALR/CANX --- 114199238 [MHC1] group (114199238 [MHC1], 114201211 [MHC1], 114204214 [MHC1], 114222068 [MHC1], 114222164 [MHC1])
  114199238 [MHC1] group --- B2M
  114199238 [MHC1] group ... 114199238 [MHC1] group
  114199238 [MHC1] group --- AP1B1 group (AP1B1, AP1G1, AP1G2, AP1M1, AP1M2, AP1S2, AP1S1, AP1S3)
  the complex of ELOB + CUL5 + ELOC/114214207 [ELOC] + RNF7 -> 114203841 [APOBEC3]/114218359 [APOBEC3] (ubiquitination)

## Genes
  PIK3CB (114205617): phosphatidylinositol 4,5-bisphosphate 3-kinase catalytic subunit beta isoform isoform X1 [K00922; EC 2.7.1.153]
  PIK3CA (114206954): phosphatidylinositol 4,5-bisphosphate 3-kinase catalytic subunit alpha isoform [K00922; EC 2.7.1.153]
  PIK3CD (114213130): phosphatidylinositol 4,5-bisphosphate 3-kinase catalytic subunit delta isoform isoform X1 [K00922; EC 2.7.1.153]
  PLCG1 (114223136): 1-phosphatidylinositol 4,5-bisphosphate phosphodiesterase gamma-1 isoform X1 [K01116; EC 3.1.4.11]
  CDK1 (114224740): cyclin-dependent kinase 1 [K02087; EC 2.7.11.22, 2.7.11.23]
  BAD (114220328): bcl2-associated agonist of cell death [K02158]
  BAX (114199627): apoptosis regulator BAX isoform X1 [K02159]
  BCL2 (114208840): apoptosis regulator Bcl-2 isoform X1 [K02161]
  CALM3 (114197096): calmodulin-3 [K02183]
  114197118: calmodulin-like [K02183]
  CALM1 (114204978): calmodulin-1 [K02183]
  CALML4 (114206437): calmodulin-like protein 4 isoform X1 [K02183]
  114209406: calmodulin-like [K02183]
  CALM2 (114209774): calmodulin-2 [K02183]
  CALML6 (114213217): calmodulin-like protein 6 [K02183]
  114217752: calmodulin-like [K02183]
  114217770: LOW QUALITY PROTEIN: calmodulin-like protein 3 [K02183]
  114218775: calmodulin-like [K02183]
  CASP3 (114206181): caspase-3 isoform X1 [K02187; EC 3.4.22.56]
  CHEK1 (114226008): serine/threonine-protein kinase Chk1 isoform X1 [K02216; EC 2.7.11.1]
  FADD (114220353): FAS-associated death domain protein [K02373]
  NFKB1 (114199341): nuclear factor NF-kappa-B p105 subunit isoform X1 [K02580]
  PIK3R3 (114224308): phosphatidylinositol 3-kinase regulatory subunit gamma [K02649]
  PIK3R1 (114224631): phosphatidylinositol 3-kinase regulatory subunit alpha isoform X1 [K02649]
  PIK3R2 (114226659): phosphatidylinositol 3-kinase regulatory subunit beta [K02649]
  PRKCA (114196710): protein kinase C alpha type [K02677; EC 2.7.11.13]
  HRAS (114201560): GTPase HRas isoform X1 [K02833]
  RIPK1 (114223902): receptor-interacting serine/threonine-protein kinase 1 isoform X1 [K02861; EC 2.7.11.1]
  SKP1 (114209510): S-phase kinase-associated protein 1 [K03094]
  TNF (114222242): tumor necrosis factor [K03156]
  TNFRSF1A (114222480): tumor necrosis factor receptor superfamily member 1A [K03158]
  TRADD (114202242): tumor necrosis factor receptor type 1-associated DEATH domain protein [K03171]
  TRAF2 (114201735): TNF receptor-associated factor 2 isoform X1 [K03173; EC 2.3.2.27]
  TRAF6 (114215395): TNF receptor-associated factor 6 [K03175; EC 2.3.2.27]
  CUL1 (114211586): cullin-1 isoform X1 [K03347]
  BTRC (114205332): F-box/WD repeat-containing protein 1A isoform X1 [K03362]
  FBXW11 (114208616): F-box/WD repeat-containing protein 11 isoform X1 [K03362]
  114221539: LOW QUALITY PROTEIN: F-box/WD repeat-containing protein 11-like [K03362]
  RBX1 (114218392): E3 ubiquitin-protein ligase RBX1 isoform X1 [K03868; EC 2.3.2.32]
  114214207: elongin-C-like [K03872]
  ELOC (114215781): elongin-C [K03872]
  ELOB (114215667): elongin-B [K03873]
  114196370: C-C chemokine receptor type 5 isoform X1 [K04180]
  CXCR4 (114207323): C-X-C chemokine receptor type 4 isoform X1 [K04189]
  GNG14 (114197706): putative guanine nucleotide-binding protein G(I)/G(S)/G(O) subunit gamma-14 [K04347]
  GNG12 (114208489): guanine nucleotide-binding protein G(I)/G(S)/G(O) subunit gamma-12 [K04347]
  PPP3CA (114201320): serine/threonine-protein phosphatase 2B catalytic subunit alpha isoform isoform X1 [K04348; EC 3.1.3.16]
  PPP3CB (114214123): serine/threonine-protein phosphatase 2B catalytic subunit beta isoform isoform X1 [K04348; EC 3.1.3.16]
  PPP3CC (114217489): serine/threonine-protein phosphatase 2B catalytic subunit gamma isoform isoform X1 [K04348; EC 3.1.3.16]
  RAF1 (114207692): RAF proto-oncogene serine/threonine-protein kinase isoform X1 [K04366; EC 2.7.11.1]
  MAP2K1 (114206298): dual specificity mitogen-activated protein kinase kinase 1 [K04368; EC 2.7.12.2]
  MAP2K2 (114226331): dual specificity mitogen-activated protein kinase kinase 2 [K04369; EC 2.7.12.2]
  MAPK1 (114202353): mitogen-activated protein kinase 1 [K04371; EC 2.7.11.24]
  MAPK3 (114214409): mitogen-activated protein kinase 3 [K04371; EC 2.7.11.24]
  FOS (114207358): proto-oncogene c-Fos [K04379]
  FASLG (114223997): tumor necrosis factor ligand superfamily member 6 [K04389]
  FAS (114210338): tumor necrosis factor receptor superfamily member 6 [K04390]
  RAC1 (114197462): ras-related C3 botulinum toxin substrate 1 [K04392]
  114203962: ras-related C3 botulinum toxin substrate 1 [K04392]
  114210095: LOW QUALITY PROTEIN: ras-related C3 botulinum toxin substrate 1-like [K04392]
  CASP8 (114223527): caspase-8 [K04398; EC 3.4.22.61]
  CASP9 (114213333): caspase-9 isoform X1 [K04399; EC 3.4.22.62]
  TAB1 (114218356): TGF-beta-activated kinase 1 and MAP3K7-binding protein 1 isoform X1 [K04403]
  TAB2 (114209197): TGF-beta-activated kinase 1 and MAP3K7-binding protein 2 [K04404]
  PAK1 (114218686): serine/threonine-protein kinase PAK 1 isoform X1 [K04409; EC 2.7.11.1]
  PAK2 (114206945): serine/threonine-protein kinase PAK 2 [K04410; EC 2.7.11.1]
  MAP3K7 (114213021): mitogen-activated protein kinase kinase kinase 7 isoform X1 [K04427; EC 2.7.11.25]
  MAP2K7 (114200845): dual specificity mitogen-activated protein kinase kinase 7 isoform X1 [K04431; EC 2.7.12.2]
  MAP2K3 (114198178): dual specificity mitogen-activated protein kinase kinase 3 isoform X1 [K04432; EC 2.7.12.2]
  MAP2K6 (114216197): dual specificity mitogen-activated protein kinase kinase 6 isoform X1 [K04433; EC 2.7.12.2]
  CRKL (114201951): crk-like protein [K04438]
  CRK (114213901): adapter molecule crk isoform X1 [K04438]
  MAPK9 (114201201): mitogen-activated protein kinase 9 isoform X1 [K04440; EC 2.7.11.24]
  MAPK8 (114205461): mitogen-activated protein kinase 8 isoform X1 [K04440; EC 2.7.11.24]
  MAPK10 (114224898): mitogen-activated protein kinase 10 isoform X1 [K04440; EC 2.7.11.24]
  MAPK12 (114218424): mitogen-activated protein kinase 12 [K04441; EC 2.7.11.24]
  MAPK11 (114218476): mitogen-activated protein kinase 11 [K04441; EC 2.7.11.24]
  MAPK13 (114222054): mitogen-activated protein kinase 13 isoform X1 [K04441; EC 2.7.11.24]
  MAPK14 (114222247): mitogen-activated protein kinase 14 isoform X1 [K04441; EC 2.7.11.24]
  NFATC1 (114202451): nuclear factor of activated T-cells, cytoplasmic 1 isoform X1 [K04446]
  JUN (114212152): transcription factor AP-1 [K04448]
  114203265: RAC-beta serine/threonine-protein kinase [K04456; EC 2.7.11.1]
  AKT2 (114203268): RAC-beta serine/threonine-protein kinase [K04456; EC 2.7.11.1]
  AKT1 (114206518): RAC-alpha serine/threonine-protein kinase isoform X1 [K04456; EC 2.7.11.1]
  AKT3 (114215523): RAC-gamma serine/threonine-protein kinase isoform X1 [K04456; EC 2.7.11.1]
  CHUK (114205217): inhibitor of nuclear factor kappa-B kinase subunit alpha isoform X1 [K04467; EC 2.7.11.10]
  GNAO1 (114203550): guanine nucleotide-binding protein G(o) subunit alpha isoform X1 [K04534]
  GNB1 (114213175): guanine nucleotide-binding protein G(I)/G(S)/G(T) subunit beta-1 [K04536]
  GNB2 (114214309): guanine nucleotide-binding protein G(I)/G(S)/G(T) subunit beta-2 [K04537]
  GNB4 (114206994): guanine nucleotide-binding protein subunit beta-4 [K04538]
  GNB5 (114206513): guanine nucleotide-binding protein subunit beta-5 [K04539]
  GNG3 (114220313): guanine nucleotide-binding protein G(I)/G(S)/G(O) subunit gamma-3 [K04540]
  GNG4 (114210371): guanine nucleotide-binding protein G(I)/G(S)/G(O) subunit gamma-4 [K04541]
  GNG5 (114208401): guanine nucleotide-binding protein G(I)/G(S)/G(O) subunit gamma-5 [K04542]
  GNG7 (114226217): guanine nucleotide-binding protein G(I)/G(S)/G(O) subunit gamma-7 [K04543]
  GNG8 (114197031): guanine nucleotide-binding protein G(I)/G(S)/G(O) subunit gamma-8 [K04544]
  GNG10 (114213489): guanine nucleotide-binding protein G(I)/G(S)/G(O) subunit gamma-10 [K04545]
  GNG11 (114220746): guanine nucleotide-binding protein G(I)/G(S)/G(O) subunit gamma-11 [K04546]
  GNG13 (114215503): guanine nucleotide-binding protein G(I)/G(S)/G(O) subunit gamma-13 [K04547]
  GNGT1 (114220602): guanine nucleotide-binding protein G(T) subunit gamma-T1 isoform X1 [K04548]
  GNGT2 (114201152): guanine nucleotide-binding protein G(I)/G(S)/G(O) subunit gamma-T2 isoform X1 [K04549]
  BCL2L1 (114220677): bcl-2-like protein 1 isoform X1 [K04570]
  GNAI3 (114207900): guanine nucleotide-binding protein G(k) subunit alpha [K04630]
  GNAI1 (114222284): guanine nucleotide-binding protein G(i) subunit alpha-1 [K04630]
  GNAI2 (114225129): guanine nucleotide-binding protein G(i) subunit alpha-2 [K04630]
  GNAQ (114198742): guanine nucleotide-binding protein G(q) subunit alpha [K04634]
  GNA11 (114226318): guanine nucleotide-binding protein subunit alpha-11 [K04635]
  RPS6KB1 (114213794): ribosomal protein S6 kinase beta-1 [K04688; EC 2.7.11.1]
  RPS6KB2 (114220439): ribosomal protein S6 kinase beta-2 isoform X1 [K04688; EC 2.7.11.1]
  BID (114222484): BH3 interacting domain death agonist [K04726]
  ATM (114211448): serine-protein kinase ATM isoform X1 [K04728; EC 2.7.11.1]
  MYD88 (114212285): myeloid differentiation primary response protein MyD88 isoform X1 [K04729]
  IRAK1 (114201598): interleukin-1 receptor-associated kinase 1 [K04730; EC 2.7.11.1]
  IRAK4 (114224086): interleukin-1 receptor-associated kinase 4 isoform X1 [K04733; EC 2.7.11.1]
  NFKBIA (114217931): NF-kappa-B inhibitor alpha isoform X1 [K04734]
  RELA (114220346): transcription factor p65 [K04735]
  ITPR1 (114207665): inositol 1,4,5-trisphosphate receptor type 1 isoform X1 [K04958]
  ITPR2 (114216613): inositol 1,4,5-trisphosphate receptor type 2 [K04959]
  ITPR3 (114222155): inositol 1,4,5-trisphosphate receptor type 3 isoform X1 [K04960]
  TNFRSF1B (114213409): tumor necrosis factor receptor superfamily member 1B isoform X1 [K05141]
  TBK1 (114214962): serine/threonine-protein kinase TBK1 isoform X1 [K05410; EC 2.7.11.10]
  IRF3 (114199531): interferon regulatory factor 3 isoform X1 [K05411]
  114203995: interferon alpha [K05414]
  114204306: interferon alpha [K05414]
  114212415: interferon alpha [K05414]
  114212437: interferon alpha [K05414]
  114212451: interferon alpha [K05414]
  IFNB1 (114212404): interferon beta [K05415]
  TAP1 (114222136): antigen peptide transporter 1 [K05653; EC 7.4.2.14]
  TAP2 (114222137): antigen peptide transporter 2 [K05654; EC 7.4.2.14]
  PTK2 (114211152): focal adhesion kinase 1 isoform X1 [K05725; EC 2.7.10.2]
  PAK3 (114200239): serine/threonine-protein kinase PAK 3 isoform X1 [K05733; EC 2.7.11.1]
  PAK4 (114198992): serine/threonine-protein kinase PAK 4 isoform X1 [K05734; EC 2.7.11.1]
  PAK6 (114221353): serine/threonine-protein kinase PAK 6 [K05735; EC 2.7.11.1]
  PAK5 (114216393): serine/threonine-protein kinase PAK 5 [K05736; EC 2.7.11.1]
  LIMK1 (114214425): LIM domain kinase 1 isoform X1 [K05743; EC 2.7.11.1]
  LIMK2 (114225180): LIM domain kinase 2 isoform X1 [K05744; EC 2.7.11.1]
  PXN (114219196): paxillin isoform X1 [K05760]
  CFL2 (114217883): cofilin-2 [K05765]
  CFL1 (114220299): cofilin-1 isoform X1 [K05765]
  PLCG2 (114202334): 1-phosphatidylinositol 4,5-bisphosphate phosphodiesterase gamma-2 isoform X1 [K05859; EC 3.1.4.11]
  CDC25C (114209504): M-phase inducer phosphatase 3 [K05867; EC 3.1.3.48]
  CCNB1 (114198232): G2/mitotic-specific cyclin-B1 [K05868]
  PTK2B (114217420): protein-tyrosine kinase 2-beta isoform X1 [K05871; EC 2.7.10.2]
  PPP3R2 (114213552): calcineurin subunit B type 2 [K06268]
  PPP3R1 (114218910): calcineurin subunit B type 1 [K06268]
  CD3D (114211431): T-cell surface glycoprotein CD3 delta chain [K06450]
  CD3E (114211298): T-cell surface glycoprotein CD3 epsilon chain [K06451]
  CD3G (114211373): T-cell surface glycoprotein CD3 gamma chain [K06452]
  CD247 (114215569): T-cell surface glycoprotein CD3 zeta chain isoform X1 [K06453]
  CD4 (114222546): T-cell surface glycoprotein CD4 isoform X1 [K06454]
  WEE2 (114211588): wee1-like protein kinase 2 [K06632; EC 2.7.11.1]
  WEE1 (114219368): wee1-like protein kinase [K06632; EC 2.7.11.1]
  ATR (114205634): serine/threonine-protein kinase ATR isoform X1 [K06640; EC 2.7.11.1]
  BST2 (114196419): bone marrow stromal antigen 2 isoform X1 [K06731]
  114199238: HLA class I histocompatibility antigen, A-3 alpha chain [K06751]
  114201211: LOW QUALITY PROTEIN: H-2 class I histocompatibility antigen, Q10 alpha chain-like [K06751]
  114204214: DLA class I histocompatibility antigen, A9/A9 alpha chain-like [K06751]
  114222068: LOW QUALITY PROTEIN: HLA class I histocompatibility antigen, A-24 alpha chain [K06751]
  114222164: HLA class I histocompatibility antigen, Cw-14 alpha chain-like [K06751]
  MTOR (114213180): serine/threonine-protein kinase mTOR isoform X1 [K07203; EC 2.7.11.1]
  IKBKB (114224851): inhibitor of nuclear factor kappa-B kinase subunit beta isoform X1 [K07209; EC 2.7.11.10]
  IKBKG (114203804): NF-kappa-B essential modulator [K07210]
  GNB3 (114222462): guanine nucleotide-binding protein G(I)/G(S)/G(T) subunit beta-3 [K07825]
  GNG2 (114213967): guanine nucleotide-binding protein G(I)/G(S)/G(O) subunit gamma-2 [K07826]
  KRAS (114216565): GTPase KRas isoform X1 [K07827]
  NRAS (114207931): GTPase NRas [K07828]
  RAC2 (114218556): ras-related C3 botulinum toxin substrate 2 isoform X1 [K07860]
  RAC3 (114216204): ras-related C3 botulinum toxin substrate 3 isoform X1 [K07861]
  B2M (114226520): beta-2-microglobulin [K08055]
  PDIA3 (114226574): protein disulfide-isomerase A3 [K08056; EC 5.3.4.1]
  CALR (114197769): calreticulin [K08057]
  CANX (114200487): calnexin [K08057]
  TAPBP (114222212): tapasin [K08058]
  CYCS (114221249): cytochrome c [K08738]
  114224279: cytochrome c [K08738]
  TRAF5 (114225907): TNF receptor-associated factor 5 [K09849]
  TLR2 (114210089): toll-like receptor 2 [K10159]
  TLR4 (114212737): toll-like receptor 4 isoform X1 [K10160]
  CUL4A (114196597): cullin-4A [K10609]
  CUL4B (114196972): cullin-4B isoform X1 [K10609]
  114204635: LOW QUALITY PROTEIN: DNA damage-binding protein 1-like [K10610]
  DDB1 (114220318): DNA damage-binding protein 1 [K10610]
  RNF7 (114205690): LOW QUALITY PROTEIN: RING-box protein 2 [K10611]
  CUL5 (114211297): LOW QUALITY PROTEIN: cullin-5 [K10612]
  DCAF1 (114224974): DDB1- and CUL4-associated factor 1 isoform X1 [K11789; EC 2.7.11.1]
  AP1G1 (114200441): AP-1 complex subunit gamma-1 isoform X1 [K12391]
  AP1G2 (114217875): AP-1 complex subunit gamma-like 2 isoform X1 [K12391]
  AP1B1 (114225161): AP-1 complex subunit beta-1 isoform X1 [K12392]
  AP1M1 (114196380): AP-1 complex subunit mu-1 isoform X1 [K12393]
  AP1M2 (114197629): AP-1 complex subunit mu-2 isoform X1 [K12393]
  AP1S2 (114200437): AP-1 complex subunit sigma-2 [K12394]
  AP1S1 (114214447): AP-1 complex subunit sigma-1A [K12394]
  AP1S3 (114210752): AP-1 complex subunit sigma-3 [K12395]
  STING1 (114209443): stimulator of interferon genes protein [K12654]
  BAK1 (114222181): bcl-2 homologous antagonist/killer [K14021]
  NFATC2 (114225505): nuclear factor of activated T-cells, cytoplasmic 2 isoform X1 [K17332]
  NFATC3 (114198925): nuclear factor of activated T-cells, cytoplasmic 3 isoform X1 [K17333]
  NFATC4 (114217989): nuclear factor of activated T-cells, cytoplasmic 4 [K17334]
  CGAS (114204499): cyclic GMP-AMP synthase [K17834; EC 2.7.7.86]
  114203841: DNA dC->dU-editing enzyme APOBEC-3G-like [K18750; EC 3.5.4.-]
  114218359: DNA dC->dU-editing enzyme APOBEC-3-like isoform X1 [K18750; EC 3.5.4.-]
  PRKCB (114198767): protein kinase C beta type isoform X1 [K19662; EC 2.7.11.13]
  114202995: protein kinase C alpha type-like [K19662; EC 2.7.11.13]
  114202996: protein kinase C alpha type-like [K19662; EC 2.7.11.13]
  PRKCG (114201798): protein kinase C gamma type isoform X1 [K19663; EC 2.7.11.13]
  CCNB2 (114206445): G2/mitotic-specific cyclin-B2 [K21770]
  CCNB3 (114200700): G2/mitotic-specific cyclin-B3 isoform X1 [K21771]
  SAMHD1 (114220610): deoxynucleoside triphosphate triphosphohydrolase SAMHD1 [K22544; EC 3.1.5.-]
  TAPBPL (114222612): tapasin-related protein isoform X1 [K28445]
